2 > 3 > 2
Solanum tuberosum, MapMan bin assignment (Mercator4 v7, UniTato)

Identifier: 2.3.2
Parent bin: Cellular respiration > tricarboxylic acid cycle

Genes assigned to this bin (3):
- Soltu.DM.07G017750
- Soltu.DM.07G026310
- Soltu.DM.12G023250
